Pathway: Fatty acid elongation - Thamnophis sirtalis (common garter snake)
KEGG pathway tsr00062
Organism: Thamnophis sirtalis (common garter snake) (Eukaryotes > Animals > Reptiles > Squamata)
Derived from the reference map by orthology, which does not show that the pathway is active here.
Class: Metabolism > Lipid metabolism

[Fatty acid elongation in mitochondria (module M00085, complete in this genome)]
1) Acyl-CoA + Acetyl-CoA => 3-Oxoacyl-CoA. Acyl-CoA + Acetyl-CoA <=> CoA + 3-Oxoacyl-CoA (R00391, EC 2.3.1.16). Catalysed by acetyl-CoA acyltransferase 2: ACAA2 (106545855); acetyl-CoA acyltransferase: HADHB (106541762).
2) 3-Oxoacyl-CoA <=> (3S)-3-Hydroxyacyl-CoA. (3S)-3-Hydroxyacyl-CoA + NAD+ <=> 3-Oxoacyl-CoA + NADH + H+ (R01778, EC 1.1.1.211, 1.1.1.35). Catalysed by 3-hydroxyacyl-CoA dehydrogenase: HADH (106543017); enoyl-CoA hydratase / long-chain 3-hydroxyacyl-CoA dehydrogenase: HADHA (106541761).
3) (3S)-3-Hydroxyacyl-CoA <=> trans-2,3-Dehydroacyl-CoA. (3S)-3-Hydroxyacyl-CoA <=> trans-2,3-Dehydroacyl-CoA + H2O (R02685, EC 4.2.1.17). Catalysed by enoyl-CoA hydratase: ECHS1 (106545789); enoyl-CoA hydratase / long-chain 3-hydroxyacyl-CoA dehydrogenase: HADHA.
4) trans-2,3-Dehydroacyl-CoA => Acyl-CoA. Acyl-CoA + NADP+ <=> trans-2,3-Dehydroacyl-CoA + NADPH + H+ (R07162, EC 1.3.1.38). Catalysed by mitochondrial enoyl-[acyl-carrier protein] reductase / trans-2-enoyl-CoA reductase: MECR (106553700).
5) From the substrate of step 1: Butanoyl-CoA + Acetyl-CoA => 3-Oxohexanoyl-CoA. Acetyl-CoA + Butanoyl-CoA <=> CoA + 3-Oxohexanoyl-CoA (R01177, EC 2.3.1.16). Catalysed by acetyl-CoA acyltransferase 2: ACAA2; acetyl-CoA acyltransferase: HADHB.
6) 3-Oxohexanoyl-CoA <=> (S)-Hydroxyhexanoyl-CoA. (S)-Hydroxyhexanoyl-CoA + NAD+ <=> 3-Oxohexanoyl-CoA + NADH + H+ (R04748, EC 1.1.1.211, 1.1.1.35). Catalysed by 3-hydroxyacyl-CoA dehydrogenase: HADH; enoyl-CoA hydratase / long-chain 3-hydroxyacyl-CoA dehydrogenase: HADHA.
7) (S)-Hydroxyhexanoyl-CoA <=> trans-Hex-2-enoyl-CoA. (S)-Hydroxyhexanoyl-CoA <=> trans-Hex-2-enoyl-CoA + H2O (R04749, EC 4.2.1.17). Catalysed by enoyl-CoA hydratase: ECHS1; enoyl-CoA hydratase / long-chain 3-hydroxyacyl-CoA dehydrogenase: HADHA.
8) trans-Hex-2-enoyl-CoA => Hexanoyl-CoA. trans-Hex-2-enoyl-CoA + NADPH + H+ <=> Hexanoyl-CoA + NADP+ (R06985, EC 1.3.1.38). Catalysed by mitochondrial enoyl-[acyl-carrier protein] reductase / trans-2-enoyl-CoA reductase: MECR.
9) Hexanoyl-CoA + Acetyl-CoA => 3-Oxooctanoyl-CoA. Hexanoyl-CoA + Acetyl-CoA <=> CoA + 3-Oxooctanoyl-CoA (R04747, EC 2.3.1.16). Catalysed by acetyl-CoA acyltransferase 2: ACAA2; acetyl-CoA acyltransferase: HADHB.
10) 3-Oxooctanoyl-CoA <=> (S)-3-Hydroxyoctanoyl-CoA. (S)-3-Hydroxyoctanoyl-CoA + NAD+ <=> 3-Oxooctanoyl-CoA + NADH + H+ (R04745, EC 1.1.1.211, 1.1.1.35). Catalysed by 3-hydroxyacyl-CoA dehydrogenase: HADH; enoyl-CoA hydratase / long-chain 3-hydroxyacyl-CoA dehydrogenase: HADHA.
11) (S)-3-Hydroxyoctanoyl-CoA <=> trans-Oct-2-enoyl-CoA. (S)-3-Hydroxyoctanoyl-CoA <=> trans-Oct-2-enoyl-CoA + H2O (R04746, EC 4.2.1.17). Catalysed by enoyl-CoA hydratase: ECHS1; enoyl-CoA hydratase / long-chain 3-hydroxyacyl-CoA dehydrogenase: HADHA.
12) trans-Oct-2-enoyl-CoA => Octanoyl-CoA. Octanoyl-CoA + NADP+ <=> trans-Oct-2-enoyl-CoA + NADPH + H+ (R03776, EC 1.3.1.38). Catalysed by mitochondrial enoyl-[acyl-carrier protein] reductase / trans-2-enoyl-CoA reductase: MECR.
13) Octanoyl-CoA + Acetyl-CoA => 3-Oxodecanoyl-CoA. Octanoyl-CoA + Acetyl-CoA <=> CoA + 3-Oxodecanoyl-CoA (R03778, EC 2.3.1.16). Catalysed by acetyl-CoA acyltransferase 2: ACAA2; acetyl-CoA acyltransferase: HADHB.
14) 3-Oxodecanoyl-CoA <=> (S)-Hydroxydecanoyl-CoA. (S)-Hydroxydecanoyl-CoA + NAD+ <=> 3-Oxodecanoyl-CoA + NADH + H+ (R04743, EC 1.1.1.211, 1.1.1.35). Catalysed by 3-hydroxyacyl-CoA dehydrogenase: HADH; enoyl-CoA hydratase / long-chain 3-hydroxyacyl-CoA dehydrogenase: HADHA.
15) (S)-Hydroxydecanoyl-CoA <=> trans-Dec-2-enoyl-CoA. (S)-Hydroxydecanoyl-CoA <=> trans-Dec-2-enoyl-CoA + H2O (R04744, EC 4.2.1.17). Catalysed by enoyl-CoA hydratase: ECHS1; enoyl-CoA hydratase / long-chain 3-hydroxyacyl-CoA dehydrogenase: HADHA.
16) trans-Dec-2-enoyl-CoA => Decanoyl-CoA. Decanoyl-CoA + NADP+ <=> trans-Dec-2-enoyl-CoA + NADPH + H+ (R04753, EC 1.3.1.38). Catalysed by mitochondrial enoyl-[acyl-carrier protein] reductase / trans-2-enoyl-CoA reductase: MECR.
17) Decanoyl-CoA + Acetyl-CoA => 3-Oxododecanoyl-CoA. Decanoyl-CoA + Acetyl-CoA <=> CoA + 3-Oxododecanoyl-CoA (R04742, EC 2.3.1.16). Catalysed by acetyl-CoA acyltransferase 2: ACAA2; acetyl-CoA acyltransferase: HADHB.
18) 3-Oxododecanoyl-CoA <=> (S)-3-Hydroxydodecanoyl-CoA. (S)-3-Hydroxydodecanoyl-CoA + NAD+ <=> 3-Oxododecanoyl-CoA + NADH + H+ (R04741, EC 1.1.1.211, 1.1.1.35). Catalysed by 3-hydroxyacyl-CoA dehydrogenase: HADH; enoyl-CoA hydratase / long-chain 3-hydroxyacyl-CoA dehydrogenase: HADHA.
19) (S)-3-Hydroxydodecanoyl-CoA <=> 2-trans-Dodecenoyl-CoA. (S)-3-Hydroxydodecanoyl-CoA <=> 2-trans-Dodecenoyl-CoA + H2O (R04170, EC 4.2.1.17). Catalysed by enoyl-CoA hydratase: ECHS1; enoyl-CoA hydratase / long-chain 3-hydroxyacyl-CoA dehydrogenase: HADHA.
20) 2-trans-Dodecenoyl-CoA => Lauroyl-CoA. Lauroyl-CoA + NADP+ <=> 2-trans-Dodecenoyl-CoA + NADPH + H+ (R03856, EC 1.3.1.38). Catalysed by mitochondrial enoyl-[acyl-carrier protein] reductase / trans-2-enoyl-CoA reductase: MECR.
21) Lauroyl-CoA + Acetyl-CoA => 3-Oxotetradecanoyl-CoA. Lauroyl-CoA + Acetyl-CoA <=> CoA + 3-Oxotetradecanoyl-CoA (R03858, EC 2.3.1.16). Catalysed by acetyl-CoA acyltransferase 2: ACAA2; acetyl-CoA acyltransferase: HADHB.
22) 3-Oxotetradecanoyl-CoA <=> (S)-3-Hydroxytetradecanoyl-CoA. (S)-3-Hydroxytetradecanoyl-CoA + NAD+ <=> 3-Oxotetradecanoyl-CoA + NADH (R04739, EC 1.1.1.211, 1.1.1.35). Catalysed by 3-hydroxyacyl-CoA dehydrogenase: HADH; enoyl-CoA hydratase / long-chain 3-hydroxyacyl-CoA dehydrogenase: HADHA.
23) (S)-3-Hydroxytetradecanoyl-CoA <=> trans-Tetradec-2-enoyl-CoA. (S)-3-Hydroxytetradecanoyl-CoA <=> trans-Tetradec-2-enoyl-CoA + H2O (R04740, EC 4.2.1.17). Catalysed by enoyl-CoA hydratase: ECHS1; enoyl-CoA hydratase / long-chain 3-hydroxyacyl-CoA dehydrogenase: HADHA.
24) trans-Tetradec-2-enoyl-CoA => Tetradecanoyl-CoA. Tetradecanoyl-CoA + NADP+ <=> trans-Tetradec-2-enoyl-CoA + NADPH + H+ (R03989, EC 1.3.1.38). Catalysed by mitochondrial enoyl-[acyl-carrier protein] reductase / trans-2-enoyl-CoA reductase: MECR.
25) Tetradecanoyl-CoA + Acetyl-CoA => 3-Oxopalmitoyl-CoA. Tetradecanoyl-CoA + Acetyl-CoA <=> CoA + 3-Oxopalmitoyl-CoA (R03991, EC 2.3.1.16). Catalysed by acetyl-CoA acyltransferase 2: ACAA2; acetyl-CoA acyltransferase: HADHB.
26) 3-Oxopalmitoyl-CoA <=> (S)-3-Hydroxyhexadecanoyl-CoA. (S)-3-Hydroxyhexadecanoyl-CoA + NAD+ <=> 3-Oxopalmitoyl-CoA + NADH + H+ (R04737, EC 1.1.1.211, 1.1.1.35). Catalysed by 3-hydroxyacyl-CoA dehydrogenase: HADH; enoyl-CoA hydratase / long-chain 3-hydroxyacyl-CoA dehydrogenase: HADHA.
27) (S)-3-Hydroxyhexadecanoyl-CoA <=> trans-Hexadec-2-enoyl-CoA. (S)-3-Hydroxyhexadecanoyl-CoA <=> trans-Hexadec-2-enoyl-CoA + H2O (R04738, EC 4.2.1.17). Catalysed by enoyl-CoA hydratase: ECHS1; enoyl-CoA hydratase / long-chain 3-hydroxyacyl-CoA dehydrogenase: HADHA.
28) trans-Hexadec-2-enoyl-CoA => Palmitoyl-CoA. Palmitoyl-CoA + NADP+ <=> trans-Hexadec-2-enoyl-CoA + NADPH + H+ (R01278, EC 1.3.1.38). Catalysed by mitochondrial enoyl-[acyl-carrier protein] reductase / trans-2-enoyl-CoA reductase: MECR.

[Further reactions]
  Palmitoyl-CoA => Hexadecanoic acid. Palmitoyl-CoA + H2O <=> CoA + Hexadecanoic acid (R01274, EC 3.1.2.2, 3.1.2.22). Catalysed by acyl-coenzyme A thioesterase 1/2/4: 106541789; palmitoyl-protein thioesterase: PPT1 (106544227); acyl-coenzyme A thioesterase 7: ACOT7 (106549354).
  Malonyl-CoA + Very-long-chain acyl-CoA => Very-long-chain 3-oxoacyl-CoA. Very-long-chain acyl-CoA + Malonyl-CoA <=> Very-long-chain 3-oxoacyl-CoA + CO2 + CoA (R10825, EC 2.3.1.199). Catalysed by elongation of very long chain fatty acids protein 6: ELOVL6 (106555129); elongation of very long chain fatty acids protein 5: ELOVL5 (106551605); elongation of very long chain fatty acids protein 1: ELOVL1 (106538823); elongation of very long chain fatty acids protein 4: ELOVL4 (106545390); elongation of very long chain fatty acids protein 7: ELOVL7 (106539164).
  Very-long-chain 3-oxoacyl-CoA => Very-long-chain (3R)-3-hydroxyacyl-CoA. Very-long-chain (3R)-3-hydroxyacyl-CoA + NADP+ <=> Very-long-chain 3-oxoacyl-CoA + NADPH + H+ (R10826, EC 1.1.1.330). Catalysed by 17beta-estradiol 17-dehydrogenase / very-long-chain 3-oxoacyl-CoA reductase: HSD17B12 (106550332).
  Very-long-chain (3R)-3-hydroxyacyl-CoA => Very-long-chain trans-2,3-dehydroacyl-CoA. Very-long-chain (3R)-3-hydroxyacyl-CoA <=> Very-long-chain trans-2,3-dehydroacyl-CoA + H2O (R10827, EC 4.2.1.134). Catalysed by very-long-chain (3R)-3-hydroxyacyl-CoA dehydratase: HACD3 (106547910), HACD4 (106542103), HACD2 (106553088), HACD1 (106543610).
  Very-long-chain trans-2,3-dehydroacyl-CoA => Long-chain acyl-CoA. Very-long-chain acyl-CoA + NADP+ <=> Very-long-chain trans-2,3-dehydroacyl-CoA + NADPH + H+ (R10828, EC 1.3.1.93). Catalysed by very-long-chain enoyl-CoA reductase: TECR (106543114).
  Long-chain acyl-CoA => Long-chain fatty acid. Long-chain acyl-CoA + H2O <=> Long-chain fatty acid + CoA (R09450, EC 3.1.2.2). Catalysed by acyl-coenzyme A thioesterase 1/2/4: 106541789; acyl-coenzyme A thioesterase THEM4: 106543935, 106543944; acyl-coenzyme A thioesterase 7: ACOT7.

[Compounds on the reference map, across all species]
Acetyl-CoA; Acyl-CoA; Malonyl-CoA; Butanoyl-CoA; Palmitoyl-CoA; Fatty acid; Hexadecanoic acid; 3-Oxoacyl-CoA; 2,3-Dehydroacyl-CoA; Long-chain fatty acid; (3S)-3-Hydroxyacyl-CoA; trans-2,3-Dehydroacyl-CoA; Lauroyl-CoA; Octanoyl-CoA; Tetradecanoyl-CoA; Long-chain acyl-CoA; 2-trans-Dodecenoyl-CoA; (S)-3-Hydroxyhexadecanoyl-CoA; 3-Oxopalmitoyl-CoA; (S)-3-Hydroxytetradecanoyl-CoA; 3-Oxotetradecanoyl-CoA; (S)-3-Hydroxydodecanoyl-CoA; 3-Oxododecanoyl-CoA; (S)-Hydroxydecanoyl-CoA; 3-Oxodecanoyl-CoA; (S)-3-Hydroxyoctanoyl-CoA; 3-Oxooctanoyl-CoA; (S)-Hydroxyhexanoyl-CoA; 3-Oxohexanoyl-CoA; Hexanoyl-CoA; trans-Hex-2-enoyl-CoA; trans-Hexadec-2-enoyl-CoA; trans-Tetradec-2-enoyl-CoA; Decanoyl-CoA; trans-Dec-2-enoyl-CoA; trans-Oct-2-enoyl-CoA; Very-long-chain acyl-CoA; Very-long-chain 3-oxoacyl-CoA; Very-long-chain (3R)-3-hydroxyacyl-CoA; Very-long-chain trans-2,3-dehydroacyl-CoA

[Modules complete in this genome]
  Fatty acid elongation in endoplasmic reticulum (M00415)
  Fatty acid elongation in mitochondria (M00085)

[Related pathways]
  Fatty acid degradation
